Pectobacterium aroidearum QJ311
===============================

Carbohydrate-active enzymes of this genome, by CAZy family (locus or protein name [GenBank protein]).
Taxonomy ID: 1201031
Lineage: cellular organisms; Bacteria; Pseudomonadati; Pseudomonadota; Gammaproteobacteria; Enterobacterales; Pectobacteriaceae; Pectobacterium
Glycoside Hydrolases (GH) in 56 proteins; GlycosylTransferases (GT) in 42 proteins; Polysaccharide Lyases (PL) in 16 proteins; Carbohydrate Esterases (CE) in 6 proteins; Carbohydrate-Binding Modules (CBM) in 13 proteins

GH1 (10): L0Y27_06725 [UUE58968.1]; L0Y27_00060 [UUE57742.1]; L0Y27_00165 [UUE57762.1]; L0Y27_02825 (AscB) [UUE58253.1]; L0Y27_17450 [UUE56943.1]; L0Y27_12575 (AscB) [UUE56075.1]; L0Y27_10580 [UUE59675.1]; L0Y27_06615 [UUE58946.1]; L0Y27_03870 [UUE58446.1]; L0Y27_07480 [UUE59099.1]
GH2 (1): L0Y27_06950 [UUE59010.1]
GH3 (3): L0Y27_16625 [UUE56799.1]; L0Y27_12830 (NagZ) [UUE56122.1]; L0Y27_07850 (BglX) [UUE59169.1]
GH4 (1): L0Y27_15370 [UUE56587.1]
GH5+CBM3 (1): L0Y27_11620 [UUE55908.1]
GH8 (1): L0Y27_00405 (BcsZ) [UUE57806.1]
GH12 (1): L0Y27_07635 [UUE59128.1]
GH13 (1): L0Y27_14265 (TreC) [UUE56379.1]
GH23 (5): L0Y27_07910 [UUE59181.1]; L0Y27_04430 (MltC) [UUE58551.1]; L0Y27_03685 [UUE58412.1]; L0Y27_15540 (MltF) [UUE56620.1]; L0Y27_18550 (SltY) [UUE57143.1]
GH23+CBM50+CBM50 (1): L0Y27_16000 (MltD) [UUE56699.1]
GH24 (1): L0Y27_03015 [UUE58289.1]
GH28 (5): L0Y27_14765 [UUE56473.1]; L0Y27_05465 [UUE58739.1]; L0Y27_10505 [UUE59661.1]; L0Y27_04955 [UUE58647.1]; L0Y27_16980 [UUE56855.1]
GH31 (1): L0Y27_11700 [UUE55923.1]
GH32 (1): L0Y27_01825 [UUE58067.1]
GH33 (1): L0Y27_17840 [UUE57014.1]
GH36 (1): L0Y27_03280 [UUE58337.1]
GH42 (1): L0Y27_15120 [UUE56537.1]
GH43+CBM91 (3): L0Y27_03600 [UUE58398.1]; L0Y27_18285 [UUE57093.1]; L0Y27_10695 [UUE59697.1]
GH53 (1): L0Y27_15115 [UUE59845.1]
GH53+CBM13 (1): L0Y27_03855 [UUE58444.1]
GH73 (1): L0Y27_13375 (FlgJ) [UUE56222.1]
GH77 (1): L0Y27_19850 (MalQ) [UUE57379.1]
GH88 (1): L0Y27_19980 [UUE57404.1]
GH102 (1): L0Y27_04645 (MltA) [UUE58588.1]
GH103 (2): L0Y27_13935 [UUE56318.1]; L0Y27_04900 (MltB) [UUE58636.1]
GH105 (2): L0Y27_17005 [UUE56860.1]; L0Y27_17755 [UUE56999.1]
GH186 (1): L0Y27_13005 [UUE59822.1]
GHnc (3): L0Y27_13790 [UUE56294.1]; L0Y27_12165 [UUE56005.1]; L0Y27_12885 (MltG) [UUE56132.1]
GT1 (1): L0Y27_16230 [UUE56734.1]
GT2 (10): L0Y27_14950 (ArnC) [UUE56505.1]; L0Y27_09990 [UUE59563.1]; L0Y27_11080 [UUE55814.1]; L0Y27_20755 [UUE57544.1]; L0Y27_00415 (BcsA) [UUE57808.1]; L0Y27_21730 (PgaC) [UUE57723.1]; L0Y27_20750 [UUE57543.1]; L0Y27_20770 [UUE57547.1]; L0Y27_06555 [UUE58934.1]; L0Y27_13000 (MdoH) [UUE56154.1]
GT4 (2): L0Y27_20790 [UUE57549.1]; L0Y27_20735 [UUE57540.1]
GT5 (1): L0Y27_19890 (GlgA) [UUE57387.1]
GT8 (5): L0Y27_20740 (WaaO) [UUE57541.1]; L0Y27_08330 [UUE59259.1]; L0Y27_08335 [UUE59260.1]; L0Y27_20745 [UUE57542.1]; L0Y27_08325 [UUE59258.1]
GT9 (3): L0Y27_20730 (RfaQ) [UUE57539.1]; L0Y27_20715 (RfaF) [UUE57536.1]; L0Y27_20720 (RfaC) [UUE57537.1]
GT19 (1): L0Y27_04810 (LpxB) [UUE58619.1]
GT26 (1): L0Y27_20240 (RffM) [UUE57450.1]
GT28 (1): L0Y27_18120 (MurG) [UUE57062.1]
GT30 (1): L0Y27_20780 (WaaA) [UUE59906.1]
GT32 (1): L0Y27_20775 [UUE57548.1]
GT35 (2): L0Y27_19885 (GlgP) [UUE57386.1]; L0Y27_19855 (MalP) [UUE57380.1]
GT41 (1): L0Y27_13270 [UUE56204.1]
GT51 (3): L0Y27_19665 (MrcA) [UUE57342.1]; L0Y27_15850 (MrcB) [UUE56673.1]; L0Y27_01585 (MtgA) [UUE58021.1]
GT56 (1): L0Y27_20250 [UUE57452.1]
GT81 (1): L0Y27_10220 [UUE59608.1]
GT83 (1): L0Y27_14935 (ArnT) [UUE56502.1]
GT111 (1): L0Y27_20760 [UUE57545.1]
GT119 (2): L0Y27_05895 (MrdB) [UUE58818.1]; L0Y27_18125 (FtsW) [UUE57063.1]
GT120 (1): L0Y27_20245 (WzyE) [UUE57451.1]
GT121 (1): L0Y27_20725 [UUE57538.1]
GT130 (1): L0Y27_06545 [UUE58932.1]
PL1 (6): L0Y27_06995 [UUE59017.1]; L0Y27_19515 [UUE57317.1]; L0Y27_19510 [UUE57316.1]; L0Y27_19520 [UUE57318.1]; L0Y27_19525 [UUE57319.1]; L0Y27_14770 [UUE56474.1]
PL2 (1): L0Y27_10735 [UUE55750.1]
PL3 (2): L0Y27_04950 [UUE58646.1]; L0Y27_10800 [UUE55760.1]
PL4 (1): L0Y27_03510 [UUE58381.1]
PL9 (2): L0Y27_21590 [UUE57695.1]; L0Y27_08810 [UUE59344.1]
PL22 (1): L0Y27_09350 [UUE59785.1]
PL26 (1): L0Y27_00745 [UUE57871.1]
PL35 (1): L0Y27_19955 [UUE57399.1]
PL38 (1): L0Y27_01590 [UUE58022.1]
CE4+GH153 (1): L0Y27_21725 (PgaB) [UUE57722.1]
CE8 (2): L0Y27_15505 [UUE59846.1]; L0Y27_21000 [UUE57586.1]
CE9 (1): L0Y27_06035 (NagA) [UUE59745.1]
CE11 (1): L0Y27_18090 (LpxC) [UUE59883.1]
CE12 (1): L0Y27_15500 [UUE56613.1]
CBM32 (1): L0Y27_03155 [UUE58316.1]
CBM48+GH13 (2): L0Y27_19905 (GlgB) [UUE57390.1]; L0Y27_19900 (GlgX) [UUE57389.1]
CBM50 (2): L0Y27_16870 (NlpD) [UUE56836.1]; L0Y27_09090 (MepM) [UUE59396.1]
CBM50+CBM50 (1): L0Y27_18795 (AmiB) [UUE57188.1]
CBM63 (1): L0Y27_10340 [UUE59630.1]